Pathway: Pyruvate metabolism - Herbaspirillum frisingense
KEGG pathway hfr00620
Organism: Herbaspirillum frisingense (Prokaryotes > Bacteria > Betaproteobacteria > Herbaspirillum)
Genes are placed on KEGG's reference pathway by orthology. The organism may not use every step.
Class: Metabolism > Carbohydrate metabolism

[Pyruvate oxidation, pyruvate => acetyl-CoA (module M00307, complete in this genome)]
1) Pyruvate + Thiamin diphosphate => 2-(alpha-Hydroxyethyl)thiamine diphosphate. Pyruvate + Thiamin diphosphate <=> 2-(alpha-Hydroxyethyl)thiamine diphosphate + CO2 (R00014, EC 1.2.4.1). Catalysed by pyruvate dehydrogenase E1 component: aceE (G5S34_07665), mdeB (G5S34_21595).
2) 2-(alpha-Hydroxyethyl)thiamine diphosphate + Enzyme N6-(lipoyl)lysine <=> [Dihydrolipoyllysine-residue acetyltransferase] S-acetyldihydrolipoyllysine + Thiamin diphosphate (R03270, EC 1.2.4.1). Catalysed by pyruvate dehydrogenase E1 component: aceE, mdeB.
3) [Dihydrolipoyllysine-residue acetyltransferase] S-acetyldihydrolipoyllysine <=> Acetyl-CoA + Enzyme N6-(dihydrolipoyl)lysine. Acetyl-CoA + Enzyme N6-(dihydrolipoyl)lysine <=> CoA + [Dihydrolipoyllysine-residue acetyltransferase] S-acetyldihydrolipoyllysine (R02569, EC 2.3.1.12). Catalysed by pyruvate dehydrogenase E2 component (dihydrolipoyllysine-residue acetyltransferase): aceF (G5S34_07670).
  Alternative to steps 1-3: Pyruvate => Acetyl-CoA. Pyruvate + CoA + NAD+ <=> Acetyl-CoA + CO2 + NADH + H+ (R00209, EC 1.2.1.104). Catalysed by pyruvate dehydrogenase E1 component: aceE, mdeB; dihydrolipoyl dehydrogenase: lpdA (G5S34_07675), lpdA (G5S34_15870); pyruvate dehydrogenase E2 component (dihydrolipoyllysine-residue acetyltransferase): aceF.
4) Enzyme N6-(dihydrolipoyl)lysine <=> Enzyme N6-(lipoyl)lysine. Enzyme N6-(dihydrolipoyl)lysine + NAD+ <=> Enzyme N6-(lipoyl)lysine + NADH + H+ (R07618, EC 1.8.1.4). Catalysed by dihydrolipoyl dehydrogenase: lpdA.

[Phosphate acetyltransferase-acetate kinase pathway, acetyl-CoA => acetate (module M00579, complete in this genome)]
1) Acetyl-CoA <=> Acetyl phosphate. Acetyl-CoA + Orthophosphate <=> CoA + Acetyl phosphate (R00230, EC 2.3.1.8). Catalysed by phosphate acetyltransferase: G5S34_01170, G5S34_12785.
2) Acetyl phosphate <=> Acetate. ATP + Acetate <=> ADP + Acetyl phosphate (R00315, EC 2.7.2.1). Catalysed by acetate kinase: G5S34_01175.

[CAM (Crassulacean acid metabolism), dark (module M00168, complete in this genome)]
1) Phosphoenolpyruvate + CO2 => Oxaloacetate. Orthophosphate + Oxaloacetate <=> H2O + Phosphoenolpyruvate + CO2 (R00345, EC 4.1.1.31). Catalysed by phosphoenolpyruvate carboxylase: ppc (G5S34_15615).
2) Oxaloacetate <=> (S)-Malate. (S)-Malate + NAD+ <=> Oxaloacetate + NADH + H+ (R00342, EC 1.1.1.37). Catalysed by malate dehydrogenase: G5S34_15920, G5S34_20265.

[Further reactions]
  (S)-Malate <=> Pyruvate + CO2. (S)-Malate + NADP+ <=> Pyruvate + CO2 + NADPH + H+ (R00216, EC 1.1.1.40). Catalysed by malate dehydrogenase (oxaloacetate-decarboxylating)(NADP+): G5S34_05710, G5S34_18565.
  Pyruvate <=> Phosphoenolpyruvate. ATP + Pyruvate + H2O <=> AMP + Phosphoenolpyruvate + Orthophosphate (R00199, EC 2.7.9.2). Catalysed by pyruvate, water dikinase: ppsA (G5S34_11955).
  Phosphoenolpyruvate => Pyruvate. ATP + Pyruvate <=> ADP + Phosphoenolpyruvate (R00200, EC 2.7.1.40). Catalysed by pyruvate kinase: pyk (G5S34_03575), pyk (G5S34_17865).
  Acetate <=> Acetyl adenylate. ATP + Acetate <=> Diphosphate + Acetyl adenylate (R00316, EC 6.2.1.1). Catalysed by acetyl-CoA synthetase: G5S34_00140, acs (G5S34_08545).
  Acetyl adenylate <=> Acetyl-CoA. Acetyl adenylate + CoA <=> AMP + Acetyl-CoA (R00236, EC 6.2.1.1). Catalysed by acetyl-CoA synthetase: G5S34_00140, acs.
  Acetyl-CoA => Acetoacetyl-CoA. 2 Acetyl-CoA <=> CoA + Acetoacetyl-CoA (R00238, EC 2.3.1.9). Catalysed by acetyl-CoA C-acetyltransferase: G5S34_01035, G5S34_18525, G5S34_20850, G5S34_21760.
  Acetyl-CoA => (S)-Malate. (S)-Malate + CoA <=> Acetyl-CoA + H2O + Glyoxylate (R00472, EC 2.3.3.9). Catalysed by malate synthase: G5S34_16175.
  Pyruvate => Acetate. Pyruvate + Ubiquinone + H2O <=> Acetate + Ubiquinol + CO2 (R03145, EC 1.2.5.1). Catalysed by pyruvate dehydrogenase (quinone): G5S34_04670, G5S34_12380.
  Acetate <=> Acetyl-CoA. Succinyl-CoA + Acetate <=> Acetyl-CoA + Succinate (R10343, EC 2.8.3.18). Catalysed by succinyl-CoA:acetate CoA-transferase: G5S34_00195.
  Acetyl-CoA => Malonyl-CoA. ATP + Acetyl-CoA + HCO3- <=> ADP + Orthophosphate + Malonyl-CoA (R00742, EC 6.4.1.2). Catalysed by acetyl-CoA carboxylase, biotin carboxylase subunit: accC (G5S34_01855); acetyl-CoA carboxylase carboxyl transferase subunit alpha: G5S34_10320; acetyl-CoA carboxylase carboxyl transferase subunit beta: G5S34_18050; acetyl-CoA carboxylase biotin carboxyl carrier protein: G5S34_01860.
  Acetyl-CoA => alpha-Isopropylmalate. alpha-Isopropylmalate + CoA <=> Acetyl-CoA + 3-Methyl-2-oxobutanoic acid + H2O (R01213, EC 2.3.3.13). Catalysed by 2-isopropylmalate synthase: leuA (G5S34_18845).
  (R)-Lactate => Pyruvate. (R)-Lactate + 2 Ferricytochrome c <=> Pyruvate + 2 Ferrocytochrome c + 2 H+ (R00197, EC 1.1.2.4). Catalysed by D-lactate dehydrogenase (cytochrome): G5S34_20895.
  Phosphoenolpyruvate => Pyruvate. Nucleoside triphosphate + Pyruvate <=> NDP + Phosphoenolpyruvate (R02320, EC 2.7.1.40). Catalysed by pyruvate kinase: pyk.
  Oxaloacetate <=> Phosphoenolpyruvate. GTP + Oxaloacetate <=> GDP + Phosphoenolpyruvate + CO2 (R00431, EC 4.1.1.32). Catalysed by phosphoenolpyruvate carboxykinase (GTP): G5S34_23000.
  Oxaloacetate <=> Phosphoenolpyruvate. ITP + Oxaloacetate <=> IDP + Phosphoenolpyruvate + CO2 (R00726, EC 4.1.1.32). Catalysed by phosphoenolpyruvate carboxykinase (GTP): G5S34_23000.
  (S)-Malate <=> Fumarate. (S)-Malate <=> Fumarate + H2O (R01082, EC 4.2.1.2). Catalysed by fumarate hydratase, class I: G5S34_08535; fumarate hydratase, class II: fumC (G5S34_08370).
  (S)-Malate <=> Oxaloacetate. (S)-Malate + FAD <=> Oxaloacetate + FADH2 (R01257, EC 1.1.5.4). Catalysed by malate dehydrogenase (quinone): mqo (G5S34_22600).
  (S)-Lactate => Pyruvate. (S)-Lactate + 2 Ferricytochrome c <=> Pyruvate + 2 Ferrocytochrome c + 2 H+ (R00196, EC 1.1.2.3). Catalysed by L-lactate dehydrogenase (cytochrome): G5S34_13865.
  Ethanol <=> Acetaldehyde. Ethanol + NADP+ <=> Acetaldehyde + NADPH + H+ (R00746, EC 1.1.1.2). Catalysed by alcohol dehydrogenase (NADP+): G5S34_15380.
  Acetaldehyde <=> Acetate. Acetaldehyde + NAD+ + H2O <=> Acetate + NADH + H+ (R00710, EC 1.2.1.3). Catalysed by aldehyde dehydrogenase (NAD+): G5S34_05680, G5S34_12285.
  Acetaldehyde <=> Acetate. Acetaldehyde + NADP+ + H2O <=> Acetate + NADPH + H+ (R00711, EC 1.2.1.-). Catalysed by aldehyde dehydrogenase: G5S34_10445.
  Ethanol <=> Acetaldehyde. Ethanol + NAD+ <=> Acetaldehyde + NADH + H+ (R00754, EC 1.1.1.1). Catalysed by S-(hydroxymethyl)glutathione dehydrogenase / alcohol dehydrogenase: G5S34_14420; alcohol dehydrogenase, propanol-preferring: adhP (G5S34_04860).
  (R)-S-Lactoylglutathione => (R)-Lactate. (R)-S-Lactoylglutathione + H2O <=> Glutathione + (R)-Lactate (R01736, EC 3.1.2.6). Catalysed by hydroxyacylglutathione hydrolase: gloB (G5S34_18775).
  (R)-Lactaldehyde <=> Methylglyoxal. (R)-Lactaldehyde + NAD+ <=> Methylglyoxal + NADH + H+ (R02527, EC 1.1.1.79). Catalysed by glyoxylate/hydroxypyruvate reductase: G5S34_05620, G5S34_13270.
  (R)-S-Lactoylglutathione <=> Methylglyoxal. (R)-S-Lactoylglutathione <=> Glutathione + Methylglyoxal (R02530, EC 4.4.1.5). Catalysed by lactoylglutathione lyase: gloA (G5S34_03770).
  Ethanol => Acetaldehyde. Ethanol + Ubiquinone <=> Acetaldehyde + Ubiquinol (R09479, EC 1.1.5.5). Catalysed by alcohol dehydrogenase (quinone), cytochrome c subunit: G5S34_15375, G5S34_15390, G5S34_18430.

[Other genes on the map]
  G5S34_09065: D-glycerate dehydrogenase [K00090; EC 1.1.1.79, 1.1.1.81, 1.1.1.215]
  G5S34_08310: D-glycerate dehydrogenase [K00090; EC 1.1.1.79, 1.1.1.81, 1.1.1.215]

[Compounds on the reference map, across all species]
Pyruvate; Acetyl-CoA; Acetate; Oxaloacetate; Succinate; Formate; Thiamin diphosphate; Phosphoenolpyruvate; Malonyl-CoA; Acetaldehyde; Fumarate; (S)-Malate; (S)-Lactate; Acetyl phosphate; (R)-Lactate; Acetoacetyl-CoA; (S)-Lactaldehyde; Ethanol; Methylglyoxal; (R)-Lactaldehyde; (R)-2-Hydroxybutane-1,2,4-tricarboxylate; (R)-2-Ethylmalate; alpha-Isopropylmalate; Acetylenedicarboxylate; (R)-S-Lactoylglutathione; 2-Hydroxyethylenedicarboxylate; 2-(alpha-Hydroxyethyl)thiamine diphosphate; Acetyl adenylate; 2-Propylmalate; Enzyme N6-(lipoyl)lysine; Enzyme N6-(dihydrolipoyl)lysine; [Dihydrolipoyllysine-residue acetyltransferase] S-acetyldihydrolipoyllysine

[Modules complete in this genome]
  Phosphate acetyltransferase-acetate kinase pathway, acetyl-CoA => acetate (M00579)
  CAM (Crassulacean acid metabolism), dark (M00168)
  Pyruvate oxidation, pyruvate => acetyl-CoA (M00307)

[Related pathways]
  Glycolysis / Gluconeogenesis; Citrate cycle (TCA cycle); Fatty acid biosynthesis; Alanine, aspartate and glutamate metabolism; Glycine, serine and threonine metabolism; Valine, leucine and isoleucine biosynthesis; Lysine biosynthesis; Glyoxylate and dicarboxylate metabolism; Propanoate metabolism; Butanoate metabolism; Nicotinate and nicotinamide metabolism
